# Degradation of flavonoids - Thermodesulfovibrio autotrophicus
KEGG pathway taut00946
Organism: Thermodesulfovibrio autotrophicus (Prokaryotes > Bacteria > Nitrospirota > Thermodesulfovibrio)
The steps and any description are KEGG's general ones. This genome's genes are matched to them by orthology.
Class: Metabolism > Biosynthesis of other secondary metabolites

Flavonoids are polyphenolic compounds with the C6-C3-C6 skeleton structure. Natural flavonoids, including their O-glycoside and C-glycoside forms, are synthesized as plant secondary metabolites and thus ubiquitously found in foods of plant origin. Because of the potential health benefits of dietary flavonoids, there has been much interest in characterizing the involvement of gut microbiome and identifying key metabolites and their interactions. For example, equol metabolized from soy products is known to have estrogenic activity.

Reactions
* Daidzin => Daidzein. Daidzin + H2O <=> Daidzein + beta-D-Glucose (R13051, EC 3.2.1.21). Catalysed by beta-glucosidase: V4D30_00105; beta-glucosidase: V4D30_07780.
* Genistin => Genistein. Genistin + H2O <=> Genistein + beta-D-Glucose (R13052, EC 3.2.1.21). Catalysed by beta-glucosidase: V4D30_00105; beta-glucosidase: V4D30_07780.
* Isoquercitrin => Quercetin. Isoquercitrin + H2O <=> Quercetin + beta-D-Glucose (R13065, EC 3.2.1.21). Catalysed by beta-glucosidase: V4D30_00105; beta-glucosidase: V4D30_07780.
* Naringenin 7-O-beta-D-glucoside => Naringenin. Naringenin 7-O-beta-D-glucoside + H2O <=> Naringenin + beta-D-Glucose (R13081, EC 3.2.1.21). Catalysed by beta-glucosidase: V4D30_00105; beta-glucosidase: V4D30_07780.
